DTTP biosynthesis in Ascidiaceihabitans donghaensis

Class: Pyrimidine metabolism. Proteins placed by automatic annotation (unreviewed entries).

Member: thymidylate synthase (EC 2.1.1.45). Genes: thyA2 (ASD8599_01330, A0A2R8BC01)
  dUMP + (6R)-5,10-methylene-5,6,7,8-tetrahydrofolate = 7,8-dihydrofolate + dTMP [RHEA:12104]
